A KEGG organism pathway
Organism: Proteus penneri (Prokaryotes > Bacteria > Enterobacteria > Proteus)
Derived from the reference map by orthology, which does not show that the pathway is active here.
Only part of this genome's gene assignments is listed here.

Reactions
* L-Methionine => S-Adenosyl-L-methionine. Orthophosphate + Diphosphate + S-Adenosyl-L-methionine <=> ATP + L-Methionine + H2O (R00177, EC 2.5.1.6). Catalysed by S-adenosylmethionine synthetase: metK (I6G31_14260).
* 3-Dehydroshikimate => 3,5-Dehydroshikimate. 3-Dehydroshikimate + NADP+ <=> 3,5-Dehydroshikimate + NADPH + H+ (R12885, EC 1.1.1.25). Catalysed by shikimate dehydrogenase: aroE (I6G31_08550).

Name of this pathway: Biosynthesis of various plant secondary metabolites - Proteus penneri
KEGG pathway ppee00999
Class: Metabolism > Biosynthesis of other secondary metabolites
